Ribosome - Streptomyces castrisilvae
KEGG pathway scat03010
Organism: Streptomyces castrisilvae (Prokaryotes > Bacteria > Actinomycetota > Streptomyces)
The steps and any description are KEGG's general ones. This genome's genes are matched to them by orthology.
Only part of this genome's gene assignments is listed here.
Class: Genetic Information Processing > Translation

## Genes
  rplA (P8A18_20655): large subunit ribosomal protein L1 [K02863]
  rplJ (P8A18_20665): large subunit ribosomal protein L10 [K02864]
  rplK (P8A18_20650): large subunit ribosomal protein L11 [K02867]
  rplN (P8A18_20805): large subunit ribosomal protein L14 [K02874]
  rplO (P8A18_20850): large subunit ribosomal protein L15 [K02876]
  rplP (P8A18_20790): large subunit ribosomal protein L16 [K02878]
  rplQ (P8A18_20895): large subunit ribosomal protein L17 [K02879]
  rplR (P8A18_20835): large subunit ribosomal protein L18 [K02881]
  rplT (P8A18_04965): large subunit ribosomal protein L20 [K02887]
  rplU (P8A18_10050): large subunit ribosomal protein L21 [K02888]
  rplV (P8A18_20780): large subunit ribosomal protein L22 [K02890]
  rplW (P8A18_20765): large subunit ribosomal protein L23 [K02892]
  rplX (P8A18_20810): large subunit ribosomal protein L24 [K02895]
  rpmA (P8A18_10045): large subunit ribosomal protein L27 [K02899]
  rpmB (P8A18_25170): large subunit ribosomal protein L28 [K02902]
  rpmB (P8A18_26725): large subunit ribosomal protein L28 [K02902]
  rpmC (P8A18_20795): large subunit ribosomal protein L29 [K02904]
  rplC (P8A18_20755): large subunit ribosomal protein L3 [K02906]
  rpmD (P8A18_20845): large subunit ribosomal protein L30 [K02907]
  rpmF (P8A18_25215): large subunit ribosomal protein L32 [K02911]
  rpmF (P8A18_26705): large subunit ribosomal protein L32 [K02911]
  rpmG (P8A18_20580): large subunit ribosomal protein L33 [K02913]
  rpmG (P8A18_26720): large subunit ribosomal protein L33 [K02913]
  rpmH (P8A18_16455): large subunit ribosomal protein L34 [K02914]
  rpmI (P8A18_04970): large subunit ribosomal protein L35 [K02916]
  rpmJ (P8A18_20875): large subunit ribosomal protein L36 [K02919]
  rplE (P8A18_20815): large subunit ribosomal protein L5 [K02931]
  rplF (P8A18_20830): 50S ribosomal protein L6 [K02933]
  rplL (P8A18_20670): large subunit ribosomal protein L7/L12 [K02935]
  rplI (P8A18_16600): large subunit ribosomal protein L9 [K02939]
  rpsA (P8A18_07010): small subunit ribosomal protein S1 [K02945]
  rpsK (P8A18_20885): small subunit ribosomal protein S11 [K02948]
  rpsL (P8A18_20685): small subunit ribosomal protein S12 [K02950]
  rpsM (P8A18_20880): small subunit ribosomal protein S13 [K02952]
  rpsO (P8A18_25715): small subunit ribosomal protein S15 [K02956]
  rpsP (P8A18_25360): small subunit ribosomal protein S16 [K02959]
  rpsQ (P8A18_20800): small subunit ribosomal protein S17 [K02961]
  rpsR (P8A18_16595): small subunit ribosomal protein S18 [K02963]
  rpsS (P8A18_20775): small subunit ribosomal protein S19 [K02965]
  rpsB (P8A18_25450): small subunit ribosomal protein S2 [K02967]
  rpsC (P8A18_20785): small subunit ribosomal protein S3 [K02982]
  rpsD (P8A18_04385): small subunit ribosomal protein S4 [K02986]
  rpsE (P8A18_20840): small subunit ribosomal protein S5 [K02988]
  rpsF (P8A18_16585): small subunit ribosomal protein S6 [K02990]
  rpsG (P8A18_20690): small subunit ribosomal protein S7 [K02992]
  rpsH (P8A18_20825): small subunit ribosomal protein S8 [K02994]
  rpsI (P8A18_20920): small subunit ribosomal protein S9 [K02996]
